Organism: Hartmannibacter diazotrophicus E19T, genome GCF_900231165.1 (Alphaproteobacteria); 1 of 1 orthologous groups of one pathway present.

- Eda, 2-keto-3-deoxy-6-phosphogluconate aldolase (COG0800; EC 4.1.2.14): HDIA_RS20645 (WP_099557868.1, 211 aa), HDIA_RS23230 (WP_099558383.1, 207 aa)
  2-dehydro-3-deoxy-6-phospho-D-gluconate = D-glyceraldehyde 3-phosphate + pyruvate

Pathway or system: Entner-Doudoroff pathway.
